Fatty acid biosynthesis in Exiguobacterium chiriqhucha RW-2

Class: Lipid metabolism. Proteins placed by automatic annotation (unreviewed entries).

Member: beta-ketoacyl-[acyl-carrier-protein] synthase III (EC 2.3.1.180); branched-chain beta-ketoacyl-[acyl-carrier-protein] synthase (EC 2.3.1.300). Genes: fabH (M467_03365, U1MWP5)
  malonyl-[ACP] + acetyl-CoA + H(+) = 3-oxobutanoyl-[ACP] + CO2 + CoA [RHEA:12080]
  2-methylpropanoyl-CoA + malonyl-[ACP] + H(+) = 4-methyl-3-oxopentanoyl-[ACP] + CO2 + CoA [RHEA:42268]
  3-methylbutanoyl-CoA + malonyl-[ACP] + H(+) = 5-methyl-3-oxohexanoyl-[ACP] + CO2 + CoA [RHEA:42272]
  (2S)-2-methylbutanoyl-CoA + malonyl-[ACP] + H(+) = (4S)-4-methyl-3-oxohexanoyl-[ACP] + CO2 + CoA [RHEA:42276]
Member: 3-oxoacyl-[acyl-carrier-protein] reductase (EC 1.1.1.100). Genes: M467_04140 (U1N1B0)
  a (3R)-hydroxyacyl-[ACP] + NADP(+) = a 3-oxoacyl-[ACP] + NADPH + H(+) [RHEA:17397]
Member: beta-ketoacyl-[acyl-carrier-protein] synthase I (EC 2.3.1.41); beta-ketoacyl-[acyl-carrier-protein] synthase II (EC 2.3.1.179). Genes: M467_03370 (U1LVT7)
  a fatty acyl-[ACP] + malonyl-[ACP] + H(+) = a 3-oxoacyl-[ACP] + holo-[ACP] + CO2 [RHEA:22836]
  (9Z)-hexadecenoyl-[ACP] + malonyl-[ACP] + H(+) = 3-oxo-(11Z)-octadecenoyl-[ACP] + holo-[ACP] + CO2 [RHEA:55040]
Other members. Genes: M467_07245 (U1LWN9), acpP (M467_04145, U1MX62)
